FAD biosynthesis in Sodaliphilus pleomorphus

Class: Cofactor biosynthesis. Proteins placed by automatic annotation (unreviewed entries).

Sub-pathway: FAD from FMN
Step 1 of 1: FAD synthase (EC 2.7.7.2); riboflavin kinase (EC 2.7.1.26). Genes: ribF (FYJ29_08105, A0A6L5XEJ6)
  FMN + ATP + H(+) = FAD + diphosphate [RHEA:17237]
  riboflavin + ATP = FMN + ADP + H(+) [RHEA:14357]
